Organism: Candidatus Nanohalobium constans, genome GCF_009617975.1 (Other_Archaea); 12 of 21 orthologous groups of one pathway present.

- SUI1, Translation initiation factor 1 (eIF-1/SUI1) (COG0023): LC1Nh_RS05660 (WP_153550730.1, 101 aa)
- Efp, Translation elongation factor P (EF-P)/translation initiation factor 5A (eIF-5A) (COG0231): LC1Nh_RS04265 (WP_153550468.1, 127 aa)
- InfA, Translation initiation factor IF-1 (COG0361): LC1Nh_RS04890 (WP_153550590.1, 105 aa)
- FusA, Translation elongation factor EF-G, a GTPase (COG0480): LC1Nh_RS04540 (WP_153550522.1, 728 aa)
- InfB, Translation initiation factor IF-2, a GTPase (COG0532): LC1Nh_RS01375 (WP_153549914.1, 585 aa)
- SUI2, Translation initiation factor 2, alpha subunit (eIF-2alpha) (COG1093): LC1Nh_RS01440 (WP_153549927.1, 251 aa)
- eRF1, Peptide chain release factor 1 (eRF1) (COG1503): LC1Nh_RS01915 (WP_153550019.1, 413 aa), LC1Nh_RS04405 (WP_153550496.1, 293 aa)
- GCD7, Translation initiation factor 2, beta subunit (eIF-2beta)/eIF-5 N-terminal domain (COG1601): LC1Nh_RS04380 (WP_153550491.1, 132 aa)
- TIF6, Translation initiation factor 6 (eIF-6) (COG1976): LC1Nh_RS01170 (WP_153549874.1, 214 aa)
- EFB1, Translation elongation factor EF-1beta (COG2092): LC1Nh_RS04850 (WP_153550583.1, 84 aa)
- TEF1, Translation elongation factor EF-1alpha (GTPase) (COG5256): LC1Nh_RS04570 (WP_153550528.1, 427 aa)
- GCD11, Translation initiation factor 2, gamma subunit (eIF-2gamma, GTPase) (COG5257): LC1Nh_RS03990 (WP_153550414.1, 396 aa)
Not found in this genome: TufA (COG0050), Pth (COG0193), PrfA (COG0216), Tsf (COG0264), InfC (COG0290), GCD2 (COG1184), PrfB (COG1186), SelB (COG3276), PrfC (COG4108)

Pathway or system: Translation factors.
